LPS lipid A biosynthesis in Orbus hercynius

Class: Bacterial outer membrane biogenesis. Proteins placed by automatic annotation (unreviewed entries).

Member: UDP-N-acetylglucosamine diphosphorylase (EC 2.7.7.23); glucosamine-1-phosphate N-acetyltransferase (EC 2.3.1.157). Genes: glmU (DES39_1325, A0A495RGD4)
  N-acetyl-alpha-D-glucosamine 1-phosphate + UTP + H(+) = UDP-N-acetyl-alpha-D-glucosamine + diphosphate [RHEA:13509]
  alpha-D-glucosamine 1-phosphate + acetyl-CoA = N-acetyl-alpha-D-glucosamine 1-phosphate + CoA + H(+) [RHEA:13725]
Member: UDP-3-O-(3-hydroxymyristoyl)glucosamine N-acyltransferase (EC 2.3.1.191). Genes: lpxD (DES39_1961, A0A495RBV1)
  a UDP-3-O-[(3R)-3-hydroxyacyl]-alpha-D-glucosamine + a (3R)-hydroxyacyl-[ACP] = a UDP-2-N,3-O-bis[(3R)-3-hydroxyacyl]-alpha-D-glucosamine + holo-[ACP] + H(+) [RHEA:53836]
Member: lipid-A-disaccharide synthase (EC 2.4.1.182). Genes: lpxB (DES39_1166, A0A495RE48)
  a lipid X + a UDP-2-N,3-O-bis[(3R)-3-hydroxyacyl]-alpha-D-glucosamine = a lipid A disaccharide + UDP + H(+) [RHEA:67828]
